Pathway: Folate biosynthesis - Candidatus Vallotiella adelgis
KEGG pathway vcv00790
Organism: Candidatus Vallotiella adelgis (Prokaryotes > Bacteria > Betaproteobacteria > Vallotiella)
Genes are placed on KEGG's reference pathway by orthology. The organism may not use every step.
Class: Metabolism > Metabolism of cofactors and vitamins

## PreQ1 biosynthesis, GTP => 7-Aminomethyl-7-deazaguanine (module M00988, complete in this genome)
(1) GTP => Formamidopyrimidine nucleoside triphosphate. GTP + H2O <=> Formamidopyrimidine nucleoside triphosphate (R00428, EC 3.5.4.16). Catalysed by GTP cyclohydrolase IB: folE2 (GJV44_00225).
(2) Formamidopyrimidine nucleoside triphosphate => 2,5-Diaminopyrimidine nucleoside triphosphate. Formamidopyrimidine nucleoside triphosphate + H2O <=> 2,5-Diaminopyrimidine nucleoside triphosphate + Formate (R05046, EC 3.5.4.16). Catalysed by GTP cyclohydrolase IB: folE2.
(3) 2,5-Diaminopyrimidine nucleoside triphosphate <=> 2,5-Diamino-6-(5'-triphosphoryl-3',4'-trihydroxy-2'-oxopentyl)-amino-4-oxopyrimidine (R05048, EC 3.5.4.16). Catalysed by GTP cyclohydrolase IB: folE2.
(4) 2,5-Diamino-6-(5'-triphosphoryl-3',4'-trihydroxy-2'-oxopentyl)-amino-4-oxopyrimidine => 7,8-Dihydroneopterin 3'-triphosphate. 7,8-Dihydroneopterin 3'-triphosphate + H2O <=> 2,5-Diamino-6-(5'-triphosphoryl-3',4'-trihydroxy-2'-oxopentyl)-amino-4-oxopyrimidine (R04639, EC 3.5.4.16). Catalysed by GTP cyclohydrolase IB: folE2.
(5) 7,8-Dihydroneopterin 3'-triphosphate => 6-Carboxy-5,6,7,8-tetrahydropterin. 7,8-Dihydroneopterin 3'-triphosphate + H2O <=> 6-Carboxy-5,6,7,8-tetrahydropterin + Acetaldehyde + Triphosphate (R09959, EC 4.1.2.50). Catalysed by 6-pyruvoyltetrahydropterin/6-carboxytetrahydropterin synthase: queD (GJV44_00900).
(6) 6-Carboxy-5,6,7,8-tetrahydropterin => 7-Carboxy-7-carbaguanine. 6-Carboxy-5,6,7,8-tetrahydropterin <=> 7-Carboxy-7-carbaguanine + Ammonia (R10002, EC 4.3.99.3). Catalysed by 7-carboxy-7-deazaguanine synthase: queE (GJV44_00901).
(7) 7-Carboxy-7-carbaguanine => 7-Cyano-7-carbaguanine. 2 ATP + Ammonia + 7-Carboxy-7-carbaguanine <=> 2 AMP + 2 Diphosphate + 7-Cyano-7-carbaguanine (R09978, EC 6.3.4.20). Catalysed by 7-cyano-7-deazaguanine synthase: queC (GJV44_00902).
(8) 7-Cyano-7-carbaguanine => 7-Aminomethyl-7-carbaguanine. 7-Aminomethyl-7-carbaguanine + 2 NADP+ <=> 7-Cyano-7-carbaguanine + 2 NADPH + 2 H+ (R07605, EC 1.7.1.13). Catalysed by 7-cyano-7-deazaguanine reductase: queF (GJV44_00801).

## Tetrahydrofolate biosynthesis, GTP => THF (module M00126, partly present)
(1) GTP => Formamidopyrimidine nucleoside triphosphate. Reaction R00428 (folE2), as in step 1 of module M00988.
(2) Formamidopyrimidine nucleoside triphosphate => 2,5-Diaminopyrimidine nucleoside triphosphate. Reaction R05046 (folE2), as in step 2 of module M00988.
(3) 2,5-Diaminopyrimidine nucleoside triphosphate => 2,5-Diamino-6-(5'-triphosphoryl-3',4'-trihydroxy-2'-oxopentyl)-amino-4-oxopyrimidine. Reaction R05048 (folE2), as in step 3 of module M00988.
(4) 2,5-Diamino-6-(5'-triphosphoryl-3',4'-trihydroxy-2'-oxopentyl)-amino-4-oxopyrimidine => 7,8-Dihydroneopterin 3'-triphosphate. Reaction R04639 (folE2), as in step 4 of module M00988.
(5) 7,8-Dihydroneopterin 3'-triphosphate => Dihydroneopterin phosphate. Reaction R04638. No gene is listed for this step.
(6) Dihydroneopterin phosphate => 7,8-Dihydroneopterin. Reaction R04621. No gene is listed for this step.
(7) 7,8-Dihydroneopterin => 6-(Hydroxymethyl)-7,8-dihydropterin. Reaction R03504. No gene is listed for this step.
(8) 6-(Hydroxymethyl)-7,8-dihydropterin => 6-Hydroxymethyl-7,8-dihydropterin diphosphate. Reaction R03503. No gene is listed for this step.
(9) From the product of step 7: 6-(Hydroxymethyl)-7,8-dihydropterin => Dihydropteroate. Reaction R03066. No gene is listed for this step.
(10) From the product of step 8: 6-Hydroxymethyl-7,8-dihydropterin diphosphate => Dihydropteroate. Reaction R03067. No gene is listed for this step.
(11) Dihydropteroate => Dihydrofolate. ATP + Dihydropteroate + L-Glutamate <=> ADP + Orthophosphate + Dihydrofolate (R02237, EC 6.3.2.12, 6.3.2.17). Catalysed by dihydrofolate synthase / folylpolyglutamate synthase: folC (GJV44_00619).
(12) Dihydrofolate <=> Tetrahydrofolate. Tetrahydrofolate + NAD+ <=> Dihydrofolate + NADH + H+ (R00936, EC 1.5.1.3). Catalysed by dihydrofolate reductase: dhfrIII (GJV44_00293). Alternatively: Tetrahydrofolate + NADP+ <=> Dihydrofolate + NADPH + H+ (R00939, EC 1.5.1.3). Catalysed by dihydrofolate reductase: dhfrIII.

## Further reactions
* GTP => 2,5-Diamino-6-(5-phospho-D-ribosylamino)pyrimidin-4(3H)-one. GTP + 4 H2O <=> Formate + 2,5-Diamino-6-(5-phospho-D-ribosylamino)pyrimidin-4(3H)-one + 2 Orthophosphate (R00425, EC 3.5.4.25). Catalysed by 3,4-dihydroxy 2-butanone 4-phosphate synthase / GTP cyclohydrolase II: ribBA (GJV44_00705).
* 7,8-Dihydroneopterin 3'-triphosphate => 6-Pyruvoyltetrahydropterin. 7,8-Dihydroneopterin 3'-triphosphate <=> 6-Pyruvoyltetrahydropterin + Triphosphate (R04286, EC 4.2.3.12). Catalysed by 6-pyruvoyltetrahydropterin/6-carboxytetrahydropterin synthase: queD.
* Dihydrofolate <=> Folate. Dihydrofolate + NAD+ <=> Folate + NADH + H+ (R02235, EC 1.5.1.3). Catalysed by dihydrofolate reductase: dhfrIII.
* Folate => Tetrahydrofolate. Tetrahydrofolate + 2 NAD+ <=> Folate + 2 NADH + 2 H+ (R00937, EC 1.5.1.3). Catalysed by dihydrofolate reductase: dhfrIII.
* Tetrahydrofolate <=> THF-L-glutamate. ATP + Tetrahydrofolate + L-Glutamate <=> ADP + Orthophosphate + THF-L-glutamate (R00942, EC 6.3.2.17). Catalysed by dihydrofolate synthase / folylpolyglutamate synthase: folC.
* Folate => Tetrahydrofolate. Tetrahydrofolate + 2 NADP+ <=> Folate + 2 NADPH + 2 H+ (R00940, EC 1.5.1.3). Catalysed by dihydrofolate reductase: dhfrIII.
* Dihydrofolate <=> Folate. Dihydrofolate + NADP+ <=> Folate + NADPH + H+ (R02236, EC 1.5.1.3). Catalysed by dihydrofolate reductase: dhfrIII.
* 7,8-Dihydrobiopterin => Tetrahydrobiopterin. Tetrahydrobiopterin + NADP+ <=> 7,8-Dihydrobiopterin + NADPH + H+ (R11765, EC 1.5.1.3). Catalysed by dihydrofolate reductase: dhfrIII.
* THF-polyglutamate <=> THF-polyglutamate. ATP + THF-polyglutamate(n) + L-Glutamate <=> ADP + Orthophosphate + THF-polyglutamate(n+1) (R04241, EC 6.3.2.17). Catalysed by dihydrofolate synthase / folylpolyglutamate synthase: folC.

## Modules complete in this genome
* PreQ1 biosynthesis, GTP => 7-Aminomethyl-7-deazaguanine (M00988)
